Organism: Chenopodium quinoa
Source: MapMan bin assignment (MapMan store resource 546)

Genes assigned to this bin (2):
- aur62002708-ra
- aur62030167-ra

MapMan bin: Nucleotide metabolism > pyrimidines > de novo biosynthesis > dihydroorotate dehydrogenase (PYRD)
Identifier: 6.2.1.4
Parent bin: Nucleotide metabolism > pyrimidines > de novo biosynthesis
